# Peptidoglycan biosynthesis - Methylovorus sp. MP688
KEGG pathway mep00550
Organism: Methylovorus sp. MP688 (Prokaryotes > Bacteria > Betaproteobacteria > Methylovorus)
Genes are placed on KEGG's reference pathway by orthology. The organism may not use every step.
Class: Metabolism > Glycan biosynthesis and metabolism

[Reactions]
* UDP-N-acetyl-alpha-D-glucosamine => UDP-N-acetyl-3-(1-carboxyvinyl)-D-glucosamine. Phosphoenolpyruvate + UDP-N-acetyl-alpha-D-glucosamine <=> UDP-N-acetyl-3-(1-carboxyvinyl)-D-glucosamine + Orthophosphate (R00660, EC 2.5.1.7). Catalysed by UDP-N-acetylglucosamine 1-carboxyvinyltransferase: murA (MPQ_0277).
* UDP-N-acetyl-3-(1-carboxyvinyl)-D-glucosamine => UDP-N-acetylmuramate. UDP-N-acetylmuramate + NAD+ <=> UDP-N-acetyl-3-(1-carboxyvinyl)-D-glucosamine + NADH + H+ (R03191, EC 1.3.1.98). Catalysed by UDP-N-acetylmuramate dehydrogenase: murB (MPQ_0483).
* UDP-N-acetylmuramate => UDP-N-acetylmuramoyl-L-alanine. ATP + UDP-N-acetylmuramate + L-Alanine <=> ADP + Orthophosphate + UDP-N-acetylmuramoyl-L-alanine (R03193, EC 6.3.2.8). Catalysed by UDP-N-acetylmuramate--alanine ligase: murC (MPQ_0482).
* UDP-N-acetylmuramoyl-L-alanine => UDP-N-acetylmuramoyl-L-alanyl-D-glutamate. ATP + UDP-N-acetylmuramoyl-L-alanine + D-Glutamate <=> ADP + Orthophosphate + UDP-N-acetylmuramoyl-L-alanyl-D-glutamate (R02783, EC 6.3.2.9). Catalysed by UDP-N-acetylmuramoylalanine--D-glutamate ligase: murD (MPQ_0479).
* UDPMurNAc(oyl-L-Ala-D-gamma-Glu-L-Lys-D-Ala-D-Ala) + di-trans,poly-cis-Undecaprenyl phosphate => MurAc(oyl-L-Ala-D-gamma-Glu-L-Lys-D-Ala-D-Ala)-diphospho-undecaprenol. UDPMurNAc(oyl-L-Ala-D-gamma-Glu-L-Lys-D-Ala-D-Ala) + di-trans,poly-cis-Undecaprenyl phosphate <=> UMP + MurAc(oyl-L-Ala-D-gamma-Glu-L-Lys-D-Ala-D-Ala)-diphospho-undecaprenol (R05629, EC 2.7.8.13). Catalysed by phospho-N-acetylmuramoyl-pentapeptide-transferase: rfe (MPQ_0478).
* MurAc(oyl-L-Ala-D-gamma-Glu-L-Lys-D-Ala-D-Ala)-diphospho-undecaprenol => Undecaprenyl-diphospho-N-acetylmuramoyl-(N-acetylglucosamine)-L-alanyl-gamma-D-glutamyl-L-lysyl-D-alanyl-D-alanine. MurAc(oyl-L-Ala-D-gamma-Glu-L-Lys-D-Ala-D-Ala)-diphospho-undecaprenol + UDP-N-acetyl-alpha-D-glucosamine <=> Undecaprenyl-diphospho-N-acetylmuramoyl-(N-acetylglucosamine)-L-alanyl-gamma-D-glutamyl-L-lysyl-D-alanyl-D-alanine + UDP (R05662, EC 2.4.1.227). Catalysed by UDP-N-acetylglucosamine--N-acetylmuramyl-(pentapeptide) pyrophosphoryl-undecaprenol N-acetylglucosamine transferase: murG (MPQ_0481).
* UDP-N-acetylmuramoyl-L-alanyl-D-glutamate => UDP-N-acetylmuramoyl-L-alanyl-gamma-D-glutamyl-meso-2,6-diaminopimelate. ATP + UDP-N-acetylmuramoyl-L-alanyl-D-glutamate + meso-2,6-Diaminoheptanedioate <=> ADP + Orthophosphate + UDP-N-acetylmuramoyl-L-alanyl-gamma-D-glutamyl-meso-2,6-diaminopimelate (R02788, EC 6.3.2.13). Catalysed by UDP-N-acetylmuramoyl-L-alanyl-D-glutamate--2,6-diaminopimelate ligase: murE (MPQ_0476).
* UDP-N-acetylmuramoyl-L-alanyl-D-glutamyl-6-carboxy-L-lysyl-D-alanyl-D-alanine + di-trans,poly-cis-Undecaprenyl phosphate => Undecaprenyl-diphospho-N-acetylmuramoyl-L-alanyl-D-glutamyl-meso-2,6-diaminopimeloyl-D-alanyl-D-alanine. UDP-N-acetylmuramoyl-L-alanyl-D-glutamyl-6-carboxy-L-lysyl-D-alanyl-D-alanine + di-trans,poly-cis-Undecaprenyl phosphate <=> UMP + Undecaprenyl-diphospho-N-acetylmuramoyl-L-alanyl-D-glutamyl-meso-2,6-diaminopimeloyl-D-alanyl-D-alanine (R05630, EC 2.7.8.13). Catalysed by phospho-N-acetylmuramoyl-pentapeptide-transferase: rfe.
* Undecaprenyl-diphospho-N-acetylmuramoyl-L-alanyl-D-glutamyl-meso-2,6-diaminopimeloyl-D-alanyl-D-alanine => Undecaprenyl-diphospho-N-acetylmuramoyl-(N-acetylglucosamine)-L-alanyl-D-glutamyl-meso-2,6-diaminopimeloyl-D-alanyl-D-alanine. Undecaprenyl-diphospho-N-acetylmuramoyl-L-alanyl-D-glutamyl-meso-2,6-diaminopimeloyl-D-alanyl-D-alanine + UDP-N-acetyl-alpha-D-glucosamine <=> Undecaprenyl-diphospho-N-acetylmuramoyl-(N-acetylglucosamine)-L-alanyl-D-glutamyl-meso-2,6-diaminopimeloyl-D-alanyl-D-alanine + UDP (R05032, EC 2.4.1.227). Catalysed by UDP-N-acetylglucosamine--N-acetylmuramyl-(pentapeptide) pyrophosphoryl-undecaprenol N-acetylglucosamine transferase: murG.
* UDP-N-acetyl-3-(1-carboxyvinyl)-D-glucosamine => UDP-N-acetylmuramate. UDP-N-acetylmuramate + NADP+ <=> UDP-N-acetyl-3-(1-carboxyvinyl)-D-glucosamine + NADPH + H+ (R03192, EC 1.3.1.98). Catalysed by UDP-N-acetylmuramate dehydrogenase: murB.
* D-Alanine <=> D-Alanyl-D-alanine. ATP + 2 D-Alanine <=> ADP + Orthophosphate + D-Alanyl-D-alanine (R01150, EC 6.3.2.4). Catalysed by D-alanine-D-alanine ligase: ddlA (MPQ_0484).
* trans,trans-Farnesyl diphosphate => di-trans,poly-cis-Undecaprenyl diphosphate. trans,trans-Farnesyl diphosphate + 8 Isopentenyl diphosphate <=> di-trans,poly-cis-Undecaprenyl diphosphate + 8 Diphosphate (R06447, EC 2.5.1.31). Catalysed by undecaprenyl diphosphate synthase: uppS (MPQ_1480).
* di-trans,poly-cis-Undecaprenyl diphosphate => di-trans,poly-cis-Undecaprenyl phosphate. di-trans,poly-cis-Undecaprenyl diphosphate + H2O <=> di-trans,poly-cis-Undecaprenyl phosphate + Orthophosphate (R05627, EC 3.6.1.27). Catalysed by undecaprenyl-diphosphatase: bacA (MPQ_2552); undecaprenyl-diphosphatase: MPQ_1880.

[Other genes on the map]
* mrcB (MPQ_2435): monofunctional biosynthetic peptidoglycan transglycosylase [K03814; EC 2.4.99.28]
* mrcA (MPQ_2454): penicillin-binding protein, 1A family [K05366; EC 2.4.99.28, 3.4.16.4]
* pbpC (MPQ_1131): penicillin-binding protein 1C [K05367; EC 2.4.99.28]
* ftsW (MPQ_0480): cell division protein FtsW [K03588; EC 2.4.99.28]
* MPQ_2485: rod shape-determining protein RodA [K05837; EC 2.4.99.28]
* MPQ_2484: penicillin-binding protein 2 [K05515; EC 3.4.16.4]
* ftsI (MPQ_0475): Peptidoglycan glycosyltransferase [K03587; EC 3.4.16.4]
* MPQ_2487: Beta-lactamase [K07258; EC 3.4.16.4]
* dacB (MPQ_0450): D-alanyl-D-alanine carboxypeptidase/D-alanyl-D-alanine-endopeptidase [K07259; EC 3.4.16.4, 3.4.21.-]
